A KEGG organism pathway
Organism: Flavobacterium commune (Prokaryotes > Bacteria > Bacteroidota > Flavobacterium)
The steps and any description are KEGG's general ones. This genome's genes are matched to them by orthology.

Genes:
BIW12_00775: transporter [K12340]
BIW12_05120: transporter [K12340]
BIW12_08795: transporter [K12340]
BIW12_12345: transporter [K12340]
BIW12_12475: transporter [K12340]
BIW12_13455: hypothetical protein [K12340]
BIW12_11440: protein translocase subunit SecDF [K12257]
BIW12_10970: preprotein translocase subunit SecE [K03073]
BIW12_09920: preprotein translocase subunit SecG [K03075]
BIW12_03485: preprotein translocase subunit SecY [K03076]
BIW12_01955: preprotein translocase subunit YajC [K03210]
BIW12_02775: membrane protein insertase YidC [K03217]
secA (BIW12_01750): preprotein translocase subunit SecA [K03070; EC 7.4.2.8]
BIW12_01270: signal recognition particle-docking protein FtsY [K03110]
BIW12_11575: signal recognition particle protein [K03106; EC 3.6.5.4]
BIW12_06500: Sec-independent protein translocase TatA [K03116]
BIW12_09585: Sec-independent protein translocase TatA [K03116]
BIW12_03010: twin arginine-targeting protein translocase TatC [K03118]

This pathway is Bacterial secretion system - Flavobacterium commune.
KEGG pathway fcm03070
Class: Environmental Information Processing > Membrane transport

Gram-negative bacteria secrete a wide range of proteins whose functions include biogenesis of organelles, such as pilli and flagella, nutrient acquisition, virulence, and efflux of drugs and other toxins. Six distinct secretion systems have been shown to mediate protein export through the inner and outer membranes of Gram-negative bacteria. These pathways are highly conserved throughout the Gram-negative bacterial species. In Gram-positive bacteria, secreted proteins are commonly translocated across the single membrane by the Sec pathway or the two-arginine (Tat) pathway.
